Phosphatidylethanolamine biosynthesis in Litorilituus lipolyticus

Class: Phospholipid metabolism. Proteins placed by automatic annotation (unreviewed entries).

Sub-pathway: phosphatidylethanolamine from CDP-diacylglycerol
Step 2 of 2: phosphatidylserine decarboxylase (EC 4.1.1.65). Genes: psd (EPA86_04150, A0A502L4J1)
  a 1,2-diacyl-sn-glycero-3-phospho-L-serine + H(+) = a 1,2-diacyl-sn-glycero-3-phosphoethanolamine + CO2 [RHEA:20828]
